Target: PPFIA3
Organism: Homo sapiens
Evidence: text mining, prediction, high-throughput screens or automatic expansion of pathway diagrams; not curated as such by hand
Identifier: O75145
Protein name: Liprin-alpha-3

Text-mined or predicted regulation:
- CDK1 (Cyclin-dependent kinase 1) acts on PPFIA3 [NetworKIN; PMID 17570479]
- GSK3B (Glycogen synthase kinase-3 beta) acts on PPFIA3 [NetworKIN; PMID 17570479]
- Transcription factors without a cited paper, each regulates transcription of PPFIA3: ARID2, ATF7, BHLHE40, CEBPD, CREB1, CREB3L1, CREM, CTCFL, CXXC4, E2F4, E2F6, FOXK2, FOXP2, GFI1B, HBP1, HMGN3, HSF1, IRF1, KDM5B, KLF1, KLF13, KLF5, KLF9, MAX, MNT, MXI1, MYC, MYCN, NEUROD1, NFE2L2, NFKB1, NFYA, NFYB, NRF1, RARA, SIX5, SP2, SREBF1, SRF, TBP, TGIF2, THAP1, ZBTB7A, ZHX1, ZKSCAN1, ZNF384 [ReMap, DoRothEA confidence D]; CEBPA [ARACNe-GTEx, PAZAR, DoRothEA confidence D]; CTCF, ETS1, FOS, HNF4A, MITF, TFAP2C [PAZAR, DoRothEA confidence D]; EGR1 [PAZAR, ReMap, DoRothEA confidence B]; MAZ, SOX9, SP1 [HOCOMOCO, ReMap, DoRothEA confidence C]; REST [ENCODE-proximal, ReMap, DoRothEA confidence D]; RXRA [ENCODE-proximal]; SP4, ZNF740 [JASPAR, ReMap, DoRothEA confidence C]; TFAP2A [ARACNe-GTEx, ReMap, DoRothEA confidence C]